Regulon: Csa01g013360 targets
Species: Camelina sativa
Database: PlantRegMap
Method: promoter motif matches that lie in conserved elements or pass the FunTFBS conservation filter

Targets with a functional binding site (FunTFBS) (157):
Csa07g048190, Csa17g045990, Csa15g009240, Csa18g038500, Csa12g047140, Csa16g018670, Csa15g076790, Csa13g033630, Csa11g100860, Csa08g043030, Csa15g023240, Csa16g044530, Csa14g056070, Csa01g010030, Csa09g053620, Csa19g012150, Csa05g011770, Csa04g032340, Csa06g026670, Csa14g038420, Csa05g034780, Csa17g041850, Csa11g036840, Csa15g001330, Csa03g055810,
Csa03g037360, Csa14g025570, Csa13g003060, Csa14g036170, Csa03g032750, Csa07g058910, Csa17g042500, Csa11g011020, Csa09g095210, Csa20g082070, Csa04g024340, Csa14g036670, Csa02g007990, Csa08g059590, Csa11g045100, Csa08g007270, Csa16g040760, Csa03g026460, Csa16g050690, Csa14g020150, Csa11g012560, Csa06g045360, Csa19g005450, Csa09g048580, Csa15g024320,
Csa15g015150, Csa13g014790, Csa15g018740, Csa10g011720, Csa20g026560, Csa01g020700, Csa14g056020, Csa13g007520, Csa07g037400, Csa19g025180, Csa10g025250, Csa06g016860, Csa01g008530, Csa08g009190, Csa20g021680, Csa17g085700, Csa19g039210, Csa04g040590, Csa06g027850, Csa19g022750, Csa17g026160, Csa06g021710, Csa17g039370, Csa01g041860, Csa12g082590,
Csa02g055780, Csa01g012460, Csa01g041360, Csa09g081350, Csa02g011180, Csa08g058940, Csa09g061700, Csa18g022870, Csa19g024160, Csa03g055820, Csa14g043030, Csa15g008610, Csa04g040600, Csa17g048690, Csa19g029240, Csa19g015510, Csa14g002510, Csa10g027890, Csa08g003110, Csa01g019870, Csa13g006860, Csa20g006100, Csa09g088010, Csa08g009180, Csa19g015150,
Csa09g034560, Csa03g024170, Csa02g073920, Csa16g045510, Csa14g057180, Csa11g087550, Csa17g003980, Csa14g001930, Csa11g036830, Csa02g045080, Csa20g017540, Csa09g034020, Csa11g011280, Csa19g057820, Csa17g045980, Csa09g064190, Csa19g011270, Csa11g020090, Csa16g006390, Csa03g019820, Csa09g064200, Csa20g006800, Csa06g022010, Csa16g035880, Csa14g038410,
Csa09g050190, Csa15g001340, Csa15g003080, Csa01g009720, Csa12g016330, Csa19g011740, Csa05g020620, Csa02g026240, Csa02g068260, Csa17g007490, Csa01g032430, Csa07g060050, Csa11g083420, Csa01g003000, Csa06g031130, Csa12g023160, Csa10g010190, Csa19g012140, Csa04g039420, Csa11g083630, Csa13g003310, Csa01g020430, Csa14g037200, Csa02g044960, Csa14g027780,
Csa03g029520, Csa18g038300, Csa13g007510, Csa03g031830, Csa04g038000, Csa13g048050, Csa16g032120
